Lipoate biosynthesis in Lacunisphaera limnophila IG16b

Genome GCF_001746835.1 (Verrucomicrobiota); 2 of 3 orthologous groups present.

- LipA, Lipoate synthase (COG0320; EC 2.8.1.8): Verru16B_RS00345 (WP_069960426.1, 298 aa)
  [[Fe-S] cluster scaffold protein carrying a second [4Fe-4S](2+) cluster] + N(6)-octanoyl-L-lysyl-[protein] + 2 oxidized [2Fe-2S]-[ferredoxin] + 2 S-adenosyl-L-methionine + 4 H(+) = [[Fe-S] cluster scaffold protein] + N(6)-[(R)-dihydrolipoyl]-L-lysyl-[protein] + 4 Fe(3+) + 2 hydrogen sulfide + 2 5'-deoxyadenosine + 2 L-methionine + 2 reduced [2Fe-2S]-[ferredoxin]
- LplA, Lipoate-protein ligase A (COG0095; EC 6.3.1.20): Verru16B_RS05305 (WP_069961313.1, 235 aa)
  L-lysyl-[lipoyl-carrier protein] + (R)-lipoate + ATP = N(6)-[(R)-lipoyl]-L-lysyl-[lipoyl-carrier protein] + AMP + diphosphate + H(+)
Not found in this genome: LipB (COG0321)
